Pathway: N-Glycan biosynthesis - Setaria viridis (green foxtail)
KEGG pathway svs00510
Organism: Setaria viridis (green foxtail) (Eukaryotes > Plants > Monocots > Grass family)
Genes are placed on KEGG's reference pathway by orthology. The organism may not use every step.
Only part of this genome's gene assignments is listed here.
Class: Metabolism > Glycan biosynthesis and metabolism

[N-glycan precursor biosynthesis (module M00055, complete in this genome)]
Step 1: Dolichyl phosphate => N-Acetyl-D-glucosaminyldiphosphodolichol. UDP-N-acetyl-alpha-D-glucosamine + Dolichyl phosphate <=> UMP + N-Acetyl-D-glucosaminyldiphosphodolichol (R05969, EC 2.7.8.15). Catalysed by UDP-N-acetylglucosamine--dolichyl-phosphate N-acetylglucosaminephosphotransferase: 117846005.
Step 2: N-Acetyl-D-glucosaminyldiphosphodolichol => N,N'-Chitobiosyldiphosphodolichol. Reaction R05970.
Step 3: N,N'-Chitobiosyldiphosphodolichol => (GlcNAc)2 (Man)1 (PP-Dol)1. GDP-D-mannose + N,N'-Chitobiosyldiphosphodolichol <=> GDP + G00003 (R05972, EC 2.4.1.142). Catalysed by beta-1,4-mannosyltransferase: 117840629.
Step 4: (GlcNAc)2 (Man)1 (PP-Dol)1 => (GlcNAc)2 (Man)2 (PP-Dol)1. GDP-D-mannose + G00003 <=> GDP + G00004 (R05973, EC 2.4.1.132). Catalysed by alpha-1,3/alpha-1,6-mannosyltransferase: 117841480, 117864162.
Step 5: (GlcNAc)2 (Man)2 (PP-Dol)1 => (GlcNAc)2 (Man)3 (PP-Dol)1. GDP-D-mannose + G00004 <=> GDP + G00005 (R06238, EC 2.4.1.257). Catalysed by alpha-1,3/alpha-1,6-mannosyltransferase: 117841480, 117864162.
Step 6: (GlcNAc)2 (Man)3 (PP-Dol)1 => (GlcNAc)2 (Man)4 (PP-Dol)1. G00005 + GDP-D-mannose <=> G10526 + GDP (R06127, EC 2.4.1.131). Catalysed by alpha-1,2-mannosyltransferase: 117846906.
Step 7: (GlcNAc)2 (Man)4 (PP-Dol)1 => (GlcNAc)2 (Man)5 (PP-Dol)1. G10526 + GDP-D-mannose <=> G00006 + GDP (R06128, EC 2.4.1.131). Catalysed by alpha-1,2-mannosyltransferase: 117846906.
Step 8: (GlcNAc)2 (Man)5 (PP-Dol)1 => (GlcNAc)2 (Man)6 (PP-Dol)1. Dolichyl phosphate D-mannose + G00006 <=> Dolichyl phosphate + G10595 (R06258, EC 2.4.1.258). Catalysed by alpha-1,3-mannosyltransferase: 117857423.
Step 9: (GlcNAc)2 (Man)6 (PP-Dol)1 => (GlcNAc)2 (Man)7 (PP-Dol)1. Dolichyl phosphate D-mannose + G10595 <=> Dolichyl phosphate + G10596 (R06259, EC 2.4.1.259). Catalysed by alpha-1,2-mannosyltransferase: 117857161.
Step 10: (GlcNAc)2 (Man)7 (PP-Dol)1 => (GlcNAc)2 (Man)8 (PP-Dol)1. Dolichyl phosphate D-mannose + G10596 <=> Dolichyl phosphate + G10597 (R06260, EC 2.4.1.260). Catalysed by alpha-1,6-mannosyltransferase: 117864492.
Step 11: (GlcNAc)2 (Man)8 (PP-Dol)1 => (GlcNAc)2 (Man)9 (PP-Dol)1. Dolichyl phosphate D-mannose + G10597 <=> Dolichyl phosphate + G00007 (R06261, EC 2.4.1.261). Catalysed by alpha-1,2-mannosyltransferase: 117857161.
Step 12: From the substrate of step 1: Dolichyl phosphate => Dolichyl beta-D-glucosyl phosphate. UDP-glucose + Dolichyl phosphate <=> UDP + Dolichyl beta-D-glucosyl phosphate (R01005, EC 2.4.1.117). Catalysed by dolichyl-phosphate beta-glucosyltransferase: 117838909.
Step 13: Dolichyl beta-D-glucosyl phosphate + (GlcNAc)2 (Man)9 (PP-Dol)1 => (Glc)1 (GlcNAc)2 (Man)9 (PP-Dol)1. Dolichyl D-glucosyl phosphate + G00007 <=> Dolichyl phosphate + G10598 (R06262, EC 2.4.1.267). Catalysed by alpha-1,3-glucosyltransferase: 117838501.
Step 14: (Glc)1 (GlcNAc)2 (Man)9 (PP-Dol)1 => (Glc)2 (GlcNAc)2 (Man)9 (PP-Dol)1. Dolichyl D-glucosyl phosphate + G10598 <=> Dolichyl phosphate + G10599 (R06263, EC 2.4.1.265). Catalysed by alpha-1,3-glucosyltransferase: 117833419.
Step 15: (Glc)2 (GlcNAc)2 (Man)9 (PP-Dol)1 => (Glc)3 (GlcNAc)2 (Man)9 (PP-Dol)1. Dolichyl D-glucosyl phosphate + G10599 <=> Dolichyl phosphate + G00008 (R06264, EC 2.4.1.256). Catalysed by alpha-1,2-glucosyltransferase: 117865864.

[N-glycan precursor trimming (module M00073, partly present)]
Step 1: (Glc)3 (GlcNAc)2 (Man)9 (Asn)1 => (Glc)2 (GlcNAc)2 (Man)9 (Asn)1. H2O + G00009 <=> beta-D-Glucose + G00171 (R05979, EC 3.2.1.106). Catalysed by mannosyl-oligosaccharide glucosidase: 117856578.
Step 2: (Glc)2 (GlcNAc)2 (Man)9 (Asn)1 => (Glc)1 (GlcNAc)2 (Man)9 (Asn)1. H2O + G00171 <=> D-Glucose + G00010 (R05980, EC 3.2.1.207). Catalysed by mannosyl-oligosaccharide alpha-1,3-glucosidase: 117837422.
Step 3: (Glc)1 (GlcNAc)2 (Man)9 (Asn)1 => (GlcNAc)2 (Man)9 (Asn)1. H2O + G00010 <=> D-Glucose + G00011 (R05981, EC 3.2.1.207). Catalysed by mannosyl-oligosaccharide alpha-1,3-glucosidase: 117837422.
Step 4: (GlcNAc)2 (Man)9 (Asn)1 => (GlcNAc)2 (Man)8 (Asn)1. H2O + G00011 <=> D-Mannose + G10694 (R06722, EC 3.2.1.209). Catalysed by endoplasmic reticulum Man9GlcNAc2 1,2-alpha-mannosidase: 117850070.
Step 5: (GlcNAc)2 (Man)8 (Asn)1 => (GlcNAc)2 (Man)5 (Asn)1. Reaction R12479.

[Further reactions]
  (GlcNAc)3 (Man)5 (Asn)1 => (GlcNAc)3 (Man)3 (Asn)1. G00013 + 2 H2O <=> G00014 + 2 alpha-D-Mannose (R05984, EC 3.2.1.114). Catalysed by alpha-mannosidase II: 117852889.
  (GlcNAc)3 (Man)3 (Asn)1 => (GlcNAc)4 (Man)3 (Asn)1. UDP-N-acetyl-D-glucosamine + G00014 <=> UDP + G00015 (R05985, EC 2.4.1.143). Catalysed by alpha-1,6-mannosyl-glycoprotein beta-1,2-N-acetylglucosaminyltransferase: 117841407.
  (GlcNAc)4 (Man)3 (Asn)1 => (GlcNAc)5 (Man)3 (Asn)1. UDP-N-acetyl-D-glucosamine + G00015 <=> UDP + G00019 (R05986, EC 2.4.1.144). Catalysed by beta-1,4-mannosyl-glycoprotein beta-1,4-N-acetylglucosaminyltransferase: 117850847, 117860062.
  (Glc)3 (GlcNAc)2 (Man)9 (PP-Dol)1 + Protein asparagine => Dolichyl diphosphate + (Glc)3 (GlcNAc)2 (Man)9 (Asn)1. Protein asparagine + G00008 <=> Dolichyl diphosphate + G00009 (R05976, EC 2.4.99.18). Catalysed by dolichyl-diphosphooligosaccharide---protein glycosyltransferase: 117850355; dolichyl-diphosphooligosaccharide---protein glycosyltransferase subunit 2 (ribophorin II): 117855938; dolichyl-diphosphooligosaccharide---protein glycosyltransferase subunit DAD1/OST2: 117852104; dolichyl-diphosphooligosaccharide---protein glycosyltransferase subunit DDOST/WBP1: 117846588; dolichyl-diphosphooligosaccharide---protein glycosyltransferase subunit MAGT1/TUSC3: 117838676; oligosaccharyltransferase complex subunit OSTC: 117847615; transmembrane protein 258: 117851256; dolichyl-diphosphooligosaccharide--protein glycosyltransferase subunit KCP2: 117850129.
  Dolichol => Dolichyl phosphate. CTP + Dolichol <=> CDP + Dolichyl phosphate (R01018, EC 2.7.1.108). Catalysed by dolichol kinase: 117853558.
  GDP-mannose + Dolichyl phosphate => Dolichyl phosphate D-mannose. GDP-mannose + Dolichyl phosphate <=> GDP + Dolichyl phosphate D-mannose (R01009, EC 2.4.1.83). Catalysed by dolichol-phosphate mannosyltransferase: 117835919; dolichol phosphate-mannose biosynthesis regulatory protein: 140223575; dolichol-phosphate mannosyltransferase subunit 3: 117837985.
  (GlcNAc)2 (Man)5 (Asn)1 => (GlcNAc)3 (Man)5 (Asn)1. UDP-N-acetyl-D-glucosamine + G00012 <=> UDP + G00013 (R05983, EC 2.4.1.101). Catalysed by alpha-1,3-mannosyl-glycoprotein beta-1,2-N-acetylglucosaminyltransferase: 117852742.
  Dolichyl diphosphate => Dolichyl phosphate. Dolichyl diphosphate + H2O <=> Dolichyl phosphate + Orthophosphate (R01004, EC 3.6.1.43). Catalysed by dolichyldiphosphatase: 117839017.
  Polyprenol => Dolichol. Dolichol + NADP+ <=> Polyprenol + NADPH + H+ (R12299, EC 1.3.1.94). Catalysed by 3-oxo-5-alpha-steroid 4-dehydrogenase 3 / polyprenol reductase: 117863313.
  ditrans,polycis-Polyprenal => Dolichal. Dolichal + NADP+ <=> ditrans,polycis-Polyprenal + NADPH + H+ (R13444, EC 1.3.1.94). Catalysed by 3-oxo-5-alpha-steroid 4-dehydrogenase 3 / polyprenol reductase: 117863313.

[Modules complete in this genome]
  N-glycan precursor biosynthesis (M00055)
  N-glycosylation by oligosaccharyltransferase (M00072)
